Glycine cleavage in Woronichinia naegeliana WA131

Genome GCA_025370055.1 (Cyanobacteriota); 5 of 5 orthologous groups present.

- GcvP1, Glycine cleavage system protein P (pyridoxal-binding), N-terminal domain (COG0403; EC 1.4.4.2): KA717_21960 (UXE58693.1, 974 aa)
- GcvP2, Glycine cleavage system protein P (pyridoxal-binding), C-terminal domain (COG1003; EC 1.4.4.2): KA717_21960 (UXE58693.1, 974 aa)
- GcvT, Glycine cleavage system protein T (aminomethyltransferase) (COG0404; EC 2.1.2.10): KA717_31285 (UXE60106.1, 374 aa)
- GcvH, Glycine cleavage system protein H (lipoate-binding) (COG0509): KA717_08760 (UXE62785.1, 131 aa)
- Lpd, Dihydrolipoyl dehydrogenase (COG1249; EC 1.8.1.4): KA717_01605 (UXE61691.1, 478 aa), KA717_20175 (UXE58400.1, 451 aa), KA717_33630 (UXE60439.1, 425 aa), KA717_38205 (UXE61161.1, 506 aa)
